D-ribose degradation in Streptomyces xinghaiensis

Class: Carbohydrate metabolism. Proteins placed by automatic annotation (unreviewed entries).

Sub-pathway: D-ribose 5-phosphate from beta-D-ribopyranose
Step 2 of 2: ribokinase (EC 2.7.1.15). Genes: rbsK (SFRA_009395, A0A3R7HKE5)
  D-ribose + ATP = D-ribose 5-phosphate + ADP + H(+) [RHEA:13697]
